Organism: Sutterella wadsworthensis 2_1_59BFAA. Proteins placed by automatic annotation (unreviewed entries).

Member: D-alanine--D-alanine ligase (EC 6.3.2.4). Genes: ddl (HMPREF9465_01672, K1JGA2)
  2 D-alanine + ATP = D-alanyl-D-alanine + ADP + phosphate + H(+) [RHEA:11224]
Member: UDP-N-acetylmuramate dehydrogenase (EC 1.3.1.98). Genes: murB (HMPREF9465_01608, K1JWA4)
  UDP-N-acetyl-alpha-D-muramate + NADP(+) = UDP-N-acetyl-3-O-(1-carboxyvinyl)-alpha-D-glucosamine + NADPH + H(+) [RHEA:12248]
Member: glutamate racemase (EC 5.1.1.3). Genes: murI (HMPREF9465_02308, K1JEK5)
  L-glutamate = D-glutamate [RHEA:12813]
Member: UDP-N-acetylmuramoyl-L-alanine--D-glutamate ligase (EC 6.3.2.9). Genes: murD (HMPREF9465_01668, K1JKA3)
  UDP-N-acetyl-alpha-D-muramoyl-L-alanine + D-glutamate + ATP = UDP-N-acetyl-alpha-D-muramoyl-L-alanyl-D-glutamate + ADP + phosphate + H(+) [RHEA:16429]
Member: UDP-N-acetylglucosamine 1-carboxyvinyltransferase (EC 2.5.1.7). Genes: murA (HMPREF9465_00785, K1JVA1)
  phosphoenolpyruvate + UDP-N-acetyl-alpha-D-glucosamine = UDP-N-acetyl-3-O-(1-carboxyvinyl)-alpha-D-glucosamine + phosphate [RHEA:18681]
Member: UDP-N-acetylmuramate--L-alanine ligase (EC 6.3.2.8). Genes: murC (HMPREF9465_01671, K1KFY5)
  UDP-N-acetyl-alpha-D-muramate + L-alanine + ATP = UDP-N-acetyl-alpha-D-muramoyl-L-alanine + ADP + phosphate + H(+) [RHEA:23372]
Member: UDP-N-acetylmuramoyl-L-alanyl-D-glutamate--2,6-diaminopimelate ligase (EC 6.3.2.13). Genes: murE (HMPREF9465_01665, K1JVD2)
  UDP-N-acetyl-alpha-D-muramoyl-L-alanyl-D-glutamate + meso-2,6-diaminopimelate + ATP = UDP-N-acetyl-alpha-D-muramoyl-L-alanyl-gamma-D-glutamyl-meso-2,6-diaminopimelate + ADP + phosphate + H(+) [RHEA:23676]
Member: peptidoglycan glycosyltransferase (EC 2.4.99.28). Genes: mrdB (HMPREF9465_00648, K1JJJ7), HMPREF9465_00100 (K1JL12), ftsW (HMPREF9465_01669, K1JSE6), HMPREF9465_00777 (K1KIN0)
  [GlcNAc-(1->4)-Mur2Ac(oyl-L-Ala-gamma-D-Glu-L-Lys-D-Ala-D-Ala)](n)-di-trans,octa-cis-undecaprenyl diphosphate + beta-D-GlcNAc-(1->4)-Mur2Ac(oyl-L-Ala-gamma-D-Glu-L-Lys-D-Ala-D-Ala)-di-trans,octa-cis-undecaprenyl diphosphate = [GlcNAc-(1->4)-Mur2Ac(oyl-L-Ala-gamma-D-Glu-L-Lys-D-Ala-D-Ala)](n+1)-di-trans,octa-cis-undecaprenyl diphosphate + di-trans,octa-cis-undecaprenyl diphosphate + H(+) [RHEA:23708]
Member: UDP-N-acetylmuramoyl-tripeptide--D-alanyl-D-alanine ligase (EC 6.3.2.10). Genes: murF (HMPREF9465_01666, K1KFY0)
  D-alanyl-D-alanine + UDP-N-acetyl-alpha-D-muramoyl-L-alanyl-gamma-D-glutamyl-meso-2,6-diaminopimelate + ATP = UDP-N-acetyl-alpha-D-muramoyl-L-alanyl-gamma-D-glutamyl-meso-2,6-diaminopimeloyl-D-alanyl-D-alanine + ADP + phosphate + H(+) [RHEA:28374]
Member: phospho-N-acetylmuramoyl-pentapeptide-transferase (EC 2.7.8.13). Genes: mraY (HMPREF9465_01667, K1JG97)
  UDP-N-acetyl-alpha-D-muramoyl-L-alanyl-gamma-D-glutamyl-meso-2,6-diaminopimeloyl-D-alanyl-D-alanine + di-trans,octa-cis-undecaprenyl phosphate = di-trans,octa-cis-undecaprenyl diphospho-N-acetyl-alpha-D-muramoyl-L-alanyl-D-glutamyl-meso-2,6-diaminopimeloyl-D-alanyl-D-alanine + UMP [RHEA:28386]
Member: undecaprenyldiphospho-muramoylpentapeptide beta-N-acetylglucosaminyltransferase (EC 2.4.1.227). Genes: murG (HMPREF9465_01670, K1JVD7)
  di-trans,octa-cis-undecaprenyl diphospho-N-acetyl-alpha-D-muramoyl-L-alanyl-D-glutamyl-meso-2,6-diaminopimeloyl-D-alanyl-D-alanine + UDP-N-acetyl-alpha-D-glucosamine = di-trans,octa-cis-undecaprenyl diphospho-[N-acetyl-alpha-D-glucosaminyl-(1->4)]-N-acetyl-alpha-D-muramoyl-L-alanyl-D-glutamyl-meso-2,6-diaminopimeloyl-D-alanyl-D-alanine + UDP + H(+) [RHEA:31227]
Other members. Genes: murJ (HMPREF9465_01611, K1JL25), ftsI (HMPREF9465_01664, K1JSE1)

Pathway: peptidoglycan biosynthesis (cell wall biogenesis) in Sutterella wadsworthensis 2_1_59BFAA.
